Organism: Idiomarina fontislapidosi. Proteins placed by automatic annotation (unreviewed entries).

Member: cellulose synthase (UDP-forming) (EC 2.4.1.12). Genes: bcsA (CWE25_02835, A0A432Y8Y2)
  [(1->4)-beta-D-glucosyl](n) + UDP-alpha-D-glucose = [(1->4)-beta-D-glucosyl](n+1) + UDP + H(+) [RHEA:19929]
Other members. Genes: CWE25_02830 (A0A432Y905)

Pathway: bacterial cellulose biosynthesis (glycan metabolism) in Idiomarina fontislapidosi.
